# Cell cycle organisation > DNA replication > telomere replication > telomeric dsDNA-binding protein

Organism: Vanilla planifolia
Source: MapMan bin assignment (PLAZA 5.0)

Genes assigned to this bin (6):
HPP92_005495, HPP92_005948, HPP92_009505, HPP92_019205, HPP92_026223, HPP92_026922

Identifier: 13.2.5.3
Parent bin: Cell cycle organisation > DNA replication > telomere replication
